# Cell cycle organisation > cytokinesis > cell-plate formation > SNARE cell-plate vesicle fusion complex > R-SNARE component VAMP721/VAMP722

Organism: Prasinoderma coloniale
Source: MapMan bin assignment (PLAZA 5.0)

Genes assigned to this bin (1):
- PRCOL_00006633

Identifier: 13.4.2.3.4
Parent bin: Cell cycle organisation > cytokinesis > cell-plate formation > SNARE cell-plate vesicle fusion complex
